# Prostate cancer - Arvicanthis niloticus (African grass rat)
KEGG pathway anu05215
Organism: Arvicanthis niloticus (African grass rat) (Eukaryotes > Animals > Mammals > Rodents)
The steps and any description are KEGG's general ones. This genome's genes are matched to them by orthology.
Class: Human Diseases > Cancer: specific types

Interactions and regulation (reference wiring, genes placed by orthology):
- Key: -> activation, -| inhibition, => induced expression, =| repressed expression, --- binding, -+- dissociation, ..> indirect effect, -/- lost interaction, ... state change.
- 117698262 [GSTP]/117698288 [GSTP]/117722448 [GSTP] -/- 2-Amino-1-methyl-6-phenylimidazo[4,5-b]pyridine
- Cdkn1b -/- the complex of Cdk2 + Ccne2/Ccne1/117717876 [CCNE]
- the complex of Cdk2 + Ccne2/Ccne1/117717876 [CCNE] phosphorylates Rb1
- Pten -/- Phosphatidylinositol-3,4,5-trisphosphate
- Nkx3-1 -/- Akt1/Akt2/Akt3
- Akt1/Akt2/Akt3 -> Mdm2; Chuk group (Chuk, Ikbkb, Ikbkg, 117701914 [IKBKA]); Mtor (phosphorylation)
- Akt1/Akt2/Akt3 -| Casp9; Bad; Foxo1; Cdkn1a; Cdkn1b; Gsk3b (phosphorylation)
- Chuk group phosphorylates Nfkbia
- Mdm2 -| Tp53
- Gsk3b -| Atf4 group (Atf4, Creb1, Creb5, Creb3l3, Creb3l1, Creb3l4, Creb3, Creb3l2); Ctnnb1 (phosphorylation)
- Atf4 group -| Crebbp/Ep300
- Crebbp/Ep300 -/- Tp53
- Ctnnb1 -| Crebbp/Ep300
- Ctnnb1 -> Tcf7 group (Tcf7, Tcf7l1, Tcf7l2, Lef1)
- Tcf7 group => Ccnd1
- E2f1/E2f2/E2f3 -+- Rb1
- Egf group (Egf, Pdgfa, Pdgfb, Ins, Pdgfd, Pdgfc, Igf1, Tgfa, 117723507 [INS]) -> Egfr group (Egfr, Fgfr1, Pdgfra, Erbb2, Insrr, Igf1r, Pdgfrb, Fgfr2)
- Egfr group -> Pik3cb group (Pik3cb, Pik3ca, Pik3cd, Pik3r3, Pik3r2, Pik3r1); Grb2
- Pik3cb group -> Pdpk1; Akt1/Akt2/Akt3 via Phosphatidylinositol-3,4,5-trisphosphate
- Pdpk1 -> Akt1/Akt2/Akt3 (phosphorylation)
- Grb2 -> Sos2/Sos1
- Sos2/Sos1 -> Hras/Kras/Nras
- Hras/Kras/Nras -> Braf/Raf1/Araf
- Braf/Raf1/Araf -> Map2k1/Map2k2 (phosphorylation)
- Map2k1/Map2k2 -> Mapk3/Mapk1 (phosphorylation)
- Mapk3/Mapk1 ..> Ar
- Nfkb1/Rela -+- Nfkbia
- Nfkb1/Rela => Bcl2
- Dihydrotestosterone -> the complex of Ar + Hsp90aa1 group (Hsp90aa1, Hsp90ab1, Hsp90b1, 117694347 [HSP90A], 117695077 [HSP90A], 117721709 [HSP90A])
- the complex of Ar + Hsp90aa1 group -> Ar
- Testosterone -> the complex of Ar + Hsp90aa1 group
- Progesterone/Flutamide/Estradiol-17beta -> the complex of Ar + Hsp90aa1 group

Genes:
- Pik3cb (117693421): phosphatidylinositol 4,5-bisphosphate 3-kinase catalytic subunit beta isoform [K00922; EC 2.7.1.153]
- Pik3ca (117706649): phosphatidylinositol 4,5-bisphosphate 3-kinase catalytic subunit alpha isoform [K00922; EC 2.7.1.153]
- Pik3cd (117708986): phosphatidylinositol 4,5-bisphosphate 3-kinase catalytic subunit delta isoform isoform X1 [K00922; EC 2.7.1.153]
- Pten (117697279): phosphatidylinositol 3,4,5-trisphosphate 3-phosphatase and dual-specificity protein phosphatase PTEN [K01110; EC 3.1.3.16, 3.1.3.48, 3.1.3.67]
- Plat (117721812): tissue-type plasminogen activator [K01343; EC 3.4.21.68]
- Plau (117704919): urokinase-type plasminogen activator [K01348; EC 3.4.21.73]
- 117699631: stromelysin-1 [K01394; EC 3.4.24.17]
- 143439704: stromelysin-1 [K01394; EC 3.4.24.17]
- Mmp9 (117704142): matrix metalloproteinase-9 [K01403; EC 3.4.24.35]
- Ctnnb1 (117693212): catenin beta-1 [K02105]
- Bad (117706557): bcl2-associated agonist of cell death isoform X1 [K02158]
- Bcl2 (117716348): apoptosis regulator Bcl-2 isoform X1 [K02161]
- Cdk2 (117696564): cyclin-dependent kinase 2 isoform X1 [K02206; EC 2.7.11.22]
- Cdk2 (143436382): cyclin-dependent kinase 2 isoform X1 [K02206; EC 2.7.11.22]
- Nfkb1 (117707042): nuclear factor NF-kappa-B p105 subunit isoform X1 [K02580]
- Tcf7 (117710774): transcription factor 7 isoform X1 [K02620]
- Pik3r3 (117708961): phosphatidylinositol 3-kinase regulatory subunit gamma isoform X1 [K02649]
- Pik3r2 (117721973): phosphatidylinositol 3-kinase regulatory subunit beta isoform X1 [K02649]
- Pik3r1 (117723761): phosphatidylinositol 3-kinase regulatory subunit alpha isoform X2 [K02649]
- Hras (117706664): GTPase HRas isoform X1 [K02833]
- Gsk3b (117718295): glycogen synthase kinase-3 beta isoform X1 [K03083; EC 2.7.11.26]
- Sos2 (117716781): son of sevenless homolog 2 isoform X1 [K03099]
- Sos1 (117716983): son of sevenless homolog 1 isoform X1 [K03099]
- 117694347: LOW QUALITY PROTEIN: heat shock protein HSP 90-beta-like [K04079]
- 117695077: LOW QUALITY PROTEIN: heat shock protein HSP 90-beta-like [K04079]
- Hsp90aa1 (117697557): heat shock protein HSP 90-alpha [K04079]
- 117721709: heat shock protein HSP 90-beta-like [K04079]
- Hsp90ab1 (117722670): heat shock protein HSP 90-beta [K04079]
- Hsp90aa1 (143436766): heat shock protein HSP 90-alpha [K04079]
- Egf (117707556): pro-epidermal growth factor isoform X1 [K04357]
- Pdgfa (117698163): platelet-derived growth factor subunit A isoform X1 [K04359]
- Pdgfa (143438011): platelet-derived growth factor subunit A [K04359]
- Egfr (117712744): epidermal growth factor receptor [K04361; EC 2.7.10.1]
- Fgfr1 (117722071): fibroblast growth factor receptor 1 isoform X1 [K04362; EC 2.7.10.1]
- Pdgfra (117712829): platelet-derived growth factor receptor alpha [K04363; EC 2.7.10.1]
- Grb2 (117711195): growth factor receptor-bound protein 2 [K04364]
- Braf (117721084): serine/threonine-protein kinase B-raf isoform X10 [K04365; EC 2.7.11.1]
- Raf1 (117715476): RAF proto-oncogene serine/threonine-protein kinase isoform X2 [K04366; EC 2.7.11.1]
- Map2k1 (117699009): dual specificity mitogen-activated protein kinase kinase 1 [K04368; EC 2.7.12.2]
- Map2k1 (143439404): dual specificity mitogen-activated protein kinase kinase 1 [K04368; EC 2.7.12.2]
- Map2k2 (117696143): dual specificity mitogen-activated protein kinase kinase 2 isoform X1 [K04369; EC 2.7.12.2]
- Map2k2 (143435803): dual specificity mitogen-activated protein kinase kinase 2 isoform X1 [K04369; EC 2.7.12.2]
- Mapk3 (117693439): mitogen-activated protein kinase 3 [K04371; EC 2.7.11.24]
- Mapk1 (117717711): mitogen-activated protein kinase 1 [K04371; EC 2.7.11.24]
- Atf4 (117719125): cyclic AMP-dependent transcription factor ATF-4 [K04374]
- Il1r2 (117722520): interleukin-1 receptor type 2 [K04387]
- Casp9 (117708916): caspase-9 [K04399; EC 3.4.22.62]
- Tp53 (117710574): cellular tumor antigen p53 [K04451]
- Akt1 (117697536): RAC-alpha serine/threonine-protein kinase isoform X1 [K04456; EC 2.7.11.1]
- Akt2 (117706636): RAC-beta serine/threonine-protein kinase isoform X1 [K04456; EC 2.7.11.1]
- Akt3 (117721481): RAC-gamma serine/threonine-protein kinase isoform X1 [K04456; EC 2.7.11.1]
- Akt1 (143436721): RAC-alpha serine/threonine-protein kinase [K04456; EC 2.7.11.1]
- 117701914: inhibitor of nuclear factor kappa-B kinase subunit alpha-like [K04467; EC 2.7.11.10]
- Chuk (117712831): inhibitor of nuclear factor kappa-B kinase subunit alpha isoform X1 [K04467; EC 2.7.11.10]
- Tcf7l1 (117715247): transcription factor 7-like 1 isoform X1 [K04490]
- Tcf7l2 (117718257): transcription factor 7-like 2 isoform X1 [K04491]
- Lef1 (117706912): lymphoid enhancer-binding factor 1 isoform X1 [K04492]
- Crebbp (117710697): CREB-binding protein isoform X1 [K04498; EC 2.3.1.48]
- Ep300 (117718741): histone acetyltransferase p300 isoform X1 [K04498; EC 2.3.1.48]
- Ccnd1 (117711496): G1/S-specific cyclin-D1 isoform X1 [K04503]
- Ins (117722990): insulin [K04526]
- 117723507: insulin [K04526]
- Grm1 (117700268): metabotropic glutamate receptor 1 isoform X1 [K04603]
- Grm1 (143440157): metabotropic glutamate receptor 1 isoform X1 [K04603]
- Grm5 (117694519): metabotropic glutamate receptor 5 [K04604]
- Nfkbia (117717335): NF-kappa-B inhibitor alpha [K04734]
- Rela (117722582): transcription factor p65 [K04735]
- Erbb2 (117710649): receptor tyrosine-protein kinase erbB-2 [K05083; EC 2.7.10.1]
- Insrr (117707234): insulin receptor-related protein isoform X1 [K05086; EC 2.7.10.1]
- Igf1r (117715978): insulin-like growth factor 1 receptor [K05087; EC 2.7.10.1]
- Pdgfrb (117719688): platelet-derived growth factor receptor beta isoform X1 [K05089; EC 2.7.10.1]
- Fgfr2 (117704198): fibroblast growth factor receptor 2 isoform X1 [K05093; EC 2.7.10.1]
- Pdgfd (117699878): platelet-derived growth factor D [K05450]
- Pdgfc (117707723): platelet-derived growth factor C isoform X1 [K05450]
- Pdgfd (143439709): platelet derived growth factor C/D [K05450]
- Igf1 (117696437): insulin-like growth factor I isoform X1 [K05459]
- Igf1 (143436043): insulin-like growth factor 1 [K05459]
- Creb1 (117705049): cyclic AMP-responsive element-binding protein 1 isoform X1 [K05870]
- Pdpk1 (117710000): 3-phosphoinositide-dependent protein kinase 1 isoform X2 [K06276; EC 2.7.11.1]
- Rb1 (117705264): retinoblastoma-associated protein [K06618]
- E2f3 (117713327): transcription factor E2F3 [K06620]
- Cdkn1b (117715314): cyclin-dependent kinase inhibitor 1B [K06624]
- Cdkn1a (117724897): cyclin-dependent kinase inhibitor 1 [K06625]
- Ccne2 (117698572): G1/S-specific cyclin-E2 isoform X1 [K06626]
- Ccne1 (117712916): G1/S-specific cyclin-E1 [K06626]
- 117717876: LOW QUALITY PROTEIN: G1/S-specific cyclin-E2-like [K06626]
- Ccne2 (143438541): G1/S-specific cyclin-E1 [K06626]
- Mdm2 (117696339): E3 ubiquitin-protein ligase Mdm2 isoform X1 [K06643; EC 2.3.2.27]
- Mdm2 (143436221): E3 ubiquitin-protein ligase Mdm2 isoform X1 [K06643; EC 2.3.2.27]
- Foxo1 (117706979): forkhead box protein O1 [K07201]
- Mtor (117709409): serine/threonine-protein kinase mTOR [K07203; EC 2.7.11.1]
- Ikbkb (117721547): inhibitor of nuclear factor kappa-B kinase subunit beta isoform X3 [K07209; EC 2.7.11.10]
- Ikbkg (117695513): NF-kappa-B essential modulator isoform X1 [K07210]
- Kras (117714902): GTPase KRas isoform X1 [K07827]
- Nras (117706966): GTPase NRas [K07828]
- Ar (117694561): androgen receptor [K08557]
- Tgfa (117715660): protransforming growth factor alpha [K08774]
- Araf (117694504): serine/threonine-protein kinase A-Raf isoform X2 [K08845; EC 2.7.11.1]
- Creb5 (117720600): cyclic AMP-responsive element-binding protein 5 isoform X1 [K09047]
- Creb3l3 (117696466): cyclic AMP-responsive element-binding protein 3-like protein 3 [K09048]
- Creb3l1 (117704442): cyclic AMP-responsive element-binding protein 3-like protein 1 [K09048]
- Creb3l4 (117707799): cyclic AMP-responsive element-binding protein 3-like protein 4 isoform X1 [K09048]
- Creb3 (117709015): cyclic AMP-responsive element-binding protein 3 [K09048]
- Creb3l2 (117720532): cyclic AMP-responsive element-binding protein 3-like protein 2 isoform X1 [K09048]
- Creb3l3 (143435805): cyclic AMP-responsive element-binding protein 3-like protein 3 [K09048]
- Zeb1 (117713639): zinc finger E-box-binding homeobox 1 isoform X1 [K09299]
- Nkx3-1 (117706349): homeobox protein Nkx-3.1 [K09348]
- E2f2 (117709432): transcription factor E2F2 isoform X1 [K09389]
- Erg (117717783): transcriptional regulator ERG isoform X1 [K09435]
- Hsp90b1 (117696239): endoplasmin [K09487]
- Hsp90b1 (143436032): endoplasmin [K09487]
- Tmprss2 (117717665): transmembrane protease serine 2 isoform X1 [K09633; EC 3.4.21.122]
- Srd5a2 (117717102): 3-oxo-5-alpha-steroid 4-dehydrogenase 2 [K12344; EC 1.3.1.22]
- 117714148: folate receptor alpha [K13649]
- 117722298: LOW QUALITY PROTEIN: folate receptor beta-like [K13649]
- Folh1 (117710848): glutamate carboxypeptidase 2 [K14592; EC 3.4.17.21]
- Slc19a1 (117724144): reduced folate transporter isoform X1 [K14609]
- Slc46a1 (117711010): proton-coupled folate transporter [K14613]
- Etv5 (117718003): ETS translocation variant 5 isoform X1 [K15593]
- Spint1 (117702565): Kunitz-type protease inhibitor 1 [K15619]
- Pdgfb (117718445): platelet-derived growth factor subunit B [K17386]
- E2f1 (117702649): transcription factor E2F1 [K17454]
- 117698262: glutathione S-transferase P 1 [K23790; EC 2.5.1.18]
- 117698288: glutathione S-transferase P 1 isoform X1 [K23790; EC 2.5.1.18]
- 117722448: glutathione S-transferase P 2-like isoform X1 [K23790; EC 2.5.1.18]
